RNA degradation - Paracoccus suum
KEGG pathway pars03018
Organism: Paracoccus suum (Prokaryotes > Bacteria > Alphaproteobacteria > Paracoccus)
Derived from the reference map by orthology, which does not show that the pathway is active here.
Only part of this genome's gene assignments is listed here.
Class: Genetic Information Processing > Folding, sorting and degradation

## Genes
* DRW48_10030: RNA degradosome polyphosphate kinase [K00937; EC 2.7.4.1]
* pnp (DRW48_03765): polyribonucleotide nucleotidyltransferase [K00962; EC 2.7.7.8]
* DRW48_01370: CCA tRNA nucleotidyltransferase [K00970; EC 2.7.7.19]
* DRW48_09515: phosphopyruvate hydratase [K01689; EC 4.2.1.11]
* rho (DRW48_03735): transcription termination factor Rho [K03628]
* recQ (DRW48_05300): DNA helicase RecQ [K03654; EC 5.6.2.4]
* DRW48_15295: RNA chaperone Hfq [K03666]
* DRW48_04940: molecular chaperone DnaK [K04043]
* groL (DRW48_15755): chaperonin GroEL [K04077; EC 5.6.1.7]
* DRW48_14260: DEAD/DEAH box helicase [K05592; EC 5.6.2.7]
* DRW48_10060: ribonuclease E/G [K08300; EC 3.1.26.12]
* DRW48_06065: ATP-dependent helicase [K11927; EC 5.6.2.7]
* rnr (DRW48_00450): ribonuclease R [K12573; EC 3.1.13.1]
* DRW48_15370: ribonuclease J [K12574; EC 3.1.-.-]
* ppk2 (DRW48_12850): polyphosphate kinase 2 [K22468; EC 2.7.4.34]
